Metabolic network rhea_ARATH of Arabidopsis thaliana (Mouse-ear cress): one group of reactions.

- magnesium chelatase: ADP + 3 H(+) + Mg-protoporphyrin IX + phosphate <=> protoporphyrin IX + ATP + Mg(2+) + H2O [generic compartment 1]. Genes: ALB1 or GUN5 or CHLI1 or CHLI2

Group: Ligases: forming nitrogen-metal bonds (EC 6.6)
